# Two-component system - Bosea sp. PAMC 26642
KEGG pathway bop02020
Organism: Bosea sp. PAMC 26642 (Prokaryotes > Bacteria > Alphaproteobacteria > Allobosea)
Projected from a reference pathway through KEGG orthologs, so not all of it need apply to this organism.
Class: Environmental Information Processing > Signal transduction

## Interactions and regulation (reference wiring, genes placed by orthology)
- Orthophosphate is linked to AXW83_21605 [phoR] (relation type not given).
- AXW83_21605 [phoR] activates AXW83_21575 [phoB] by phosphorylation.
- AXW83_21575 [phoB] induces expression of AXW83_05185 [ALP].
- Potassium cation is linked to AXW83_11520 [envZ] (relation type not given).
- AXW83_11520 [envZ] activates AXW83_11515 [ompR] by phosphorylation.
- Potassium cation activates AXW83_21855 [kdpD].
- AXW83_21855 [kdpD] activates AXW83_21850 [kdpE] by phosphorylation.
- AXW83_21850 [kdpE] induces expression of AXW83_21870 [kdpA], AXW83_21865 [kdpB] and AXW83_21860 [kdpC].
- AXW83_24900 [glnD] activates AXW83_07605 [glnB].
- AXW83_07605 [glnB] activates AXW83_07500 [glnL].
- AXW83_07500 [glnL] activates AXW83_07495 [glnG] by phosphorylation.
- AXW83_07495 [glnG] induces expression of glnA.
- Nitrogen is linked to AXW83_07500 [glnL] (relation type not given).
- AXW83_20755 [chvG] activates AXW83_20760 [chvI] by phosphorylation.
- The complex of AXW83_11885 [cheA]/AXW83_10675 [cheA] + AXW83_00905 [mcp] group (AXW83_00905 [mcp], AXW83_01355 [mcp], AXW83_02415 [mcp], AXW83_12570 [mcp], AXW83_09505 [mcp], AXW83_10665 [mcp], AXW83_10695 [mcp], AXW83_10815 [mcp], AXW83_11545 [mcp], AXW83_15190 [mcp], AXW83_19440 [mcp], AXW83_15980 [mcp], AXW83_20080 [mcp], AXW83_20540 [mcp], AXW83_24650 [mcp], AXW83_24740 [mcp], AXW83_20890 [mcp], AXW83_17460 [mcp], AXW83_18440 [mcp]) + AXW83_11890 [cheW]/AXW83_10670 [cheW] activates AXW83_00105 [cheY] group (AXW83_00105 [cheY], AXW83_11895 [cheY], AXW83_10645 [cheY], AXW83_10680 [cheY]) and AXW83_11900 [cheB] group (AXW83_11900 [cheB], AXW83_18910 [cheB], AXW83_10650 [cheB], AXW83_18920 [cheBR], AXW83_04525 [cheBR]) by phosphorylation.
- AXW83_11900 [cheB] group inhibits AXW83_00905 [mcp] group by demethylation.
- AXW83_11905 [cheR] group (AXW83_11905 [cheR], AXW83_10660 [cheR], AXW83_18920 [cheBR], AXW83_04525 [cheBR]) activates AXW83_00905 [mcp] group by methylation.
- AXW83_00950 [divJ] activates pleD and AXW83_06000 [divK] by phosphorylation.
- AXW83_06000 [divK] activates AXW83_02070 [pleC]/AXW83_02295 [pleC].
- AXW83_06000 [divK] indirectly inhibits AXW83_09690 [cckA].
- AXW83_09690 [cckA] activates AXW83_11880 [chpT] by phosphorylation.
- AXW83_11880 [chpT] inhibits AXW83_16545 [cpdR] by phosphorylation.
- AXW83_11880 [chpT] activates AXW83_11910 [ctrA] by phosphorylation.
- AXW83_02070 [pleC]/AXW83_02295 [pleC] activates pleD by phosphorylation.
- pleD is linked to 3',5'-Cyclic diGMP (relation type not given).
- AXW83_20660 [regB] activates AXW83_20655 [regA] by phosphorylation.
- AXW83_20655 [regA] induces expression of AXW83_05425 [CYC] group (AXW83_05425 [CYC], AXW83_26230 [CYC], AXW83_25935 [CYC], AXW83_23365 [CYC]), AXW83_11670 [UQCRFS1], AXW83_11665 [fbcH], AXW83_11660 [CYC1]/AXW83_11665 [fbcH], AXW83_00560 [cydA]/AXW83_04695 [cydA] and AXW83_00555 [cydB]/AXW83_04690 [cydB].

## Genes
- AXW83_21605: PAS domain-containing sensor histidine kinase [K07636; EC 2.7.13.3]
- AXW83_21575: two-component system response regulator [K07657]
- AXW83_05185: alkaline phosphatase [K01077; EC 3.1.3.1]
- AXW83_05890: hypothetical protein [K02040]
- AXW83_15005: phosphate ABC transporter substrate-binding protein [K02040]
- AXW83_21600: phosphate ABC transporter substrate-binding protein [K02040]
- AXW83_10510: hypothetical protein [K02040]
- AXW83_09065: hypothetical protein [K09474; EC 3.1.3.2]
- AXW83_11520: ATPase [K07638; EC 2.7.13.3]
- AXW83_11515: two-component system response regulator [K07659]
- AXW83_02050: HtrA protease/chaperone protein [K04771; EC 3.4.21.107]
- AXW83_10125: serine protease [K04771; EC 3.4.21.107]
- AXW83_03150: hypothetical protein [K07799]
- AXW83_03385: hypothetical protein [K07799]
- AXW83_22190: hypothetical protein [K02406]
- AXW83_09760: hypothetical protein [K02406]
- AXW83_09770: hypothetical protein [K02406]
- AXW83_03465: flagellar motor stator protein MotA [K02556]
- AXW83_18810: flagellar motor protein PomA [K02556]
- AXW83_22225: flagellar motor stator protein MotA [K02556]
- AXW83_21855: hypothetical protein [K07646; EC 2.7.13.3]
- AXW83_21850: two-component system response regulator [K07667]
- AXW83_21870: ATPase [K01546]
- AXW83_21865: potassium-transporting ATPase subunit B [K01547; EC 7.2.2.6]
- AXW83_21860: potassium-transporting ATPase subunit C [K01548]
- AXW83_02500: tripartite tricarboxylate transporter TctA [K07793]
- AXW83_00645: hypothetical protein [K07793]
- AXW83_15515: hypothetical protein [K07793]
- AXW83_21315: tricarboxylate transporter [K07793]
- AXW83_14380: C4-dicarboxylate ABC transporter permease [K07793]
- AXW83_03355: hypothetical protein [K07793]
- AXW83_15395: transporter [K07793]
- AXW83_02505: hypothetical protein [K07794]
- AXW83_15390: hypothetical protein [K07794]
- AXW83_15510: hypothetical protein [K07794]
- AXW83_14385: tripartite tricarboxylate transporter TctB [K07794]
- AXW83_03350: hypothetical protein [K07794]
- AXW83_21320: hypothetical protein [K07794]
- AXW83_00650: hypothetical protein [K07794]
- AXW83_02510: C4-dicarboxylate ABC transporter substrate-binding protein [K07795]
- AXW83_21220: C4-dicarboxylate ABC transporter substrate-binding protein [K07795]
- AXW83_21325: tricarboxylate transporter [K07795]
- AXW83_15525: hypothetical protein [K07795]
- AXW83_14390: ABC transporter substrate-binding protein [K07795]
- AXW83_00640: hypothetical protein [K07795]
- AXW83_03920: heme A synthase [K02259; EC 1.17.99.9]
- AXW83_20525: chromosomal replication initiation protein DnaA [K02313]
- AXW83_20755: histidine kinase [K14980; EC 2.7.13.3]
- AXW83_20760: two-component system response regulator [K14981]
- AXW83_09005: citrate lyase [K01644; EC 4.1.3.34]
- AXW83_18670: malyl-CoA thiolesterase [K01644; EC 4.1.3.34]
- AXW83_00285: hypothetical protein [K02651]
- AXW83_22595: hypothetical protein [K02279]
- AXW83_20325: Flp pilus assembly protein CpaB [K02279]
- AXW83_22620: hypothetical protein [K02280]
- AXW83_20330: secretin [K02280]
- AXW83_22590: hypothetical protein [K02282]
- AXW83_20340: CtpF protein [K02282]
- AXW83_22585: type II secretion system protein E [K02283; EC 7.4.2.8]
- AXW83_20345: protein kinase [K02283; EC 7.4.2.8]
- AXW83_22580: hypothetical protein [K12510]
- AXW83_20350: pilus assembly protein [K12510]
- AXW83_22575: hypothetical protein [K12511]
- AXW83_20355: type II secretion system protein [K12511]
- AXW83_24900: [protein-PII] uridylyltransferase [K00990; EC 2.7.7.59]
- AXW83_07605: transcriptional regulator [K04751]
- AXW83_07500: PAS domain-containing sensor histidine kinase [K07708; EC 2.7.13.3]
- AXW83_07495: nitrogen regulation protein NR(I) [K07712]
- glnA (AXW83_07610): glutamine synthetase [K01915; EC 6.3.1.2]
- AXW83_07485: AAA family ATPase [K13599]
- AXW83_00055: acetyl-CoA acetyltransferase [K00626; EC 2.3.1.9]
- AXW83_15345: acetyl-CoA acetyltransferase [K00626; EC 2.3.1.9]
- AXW83_14175: acetyl-CoA acetyltransferase [K00626; EC 2.3.1.9]
- AXW83_14360: acetyl-CoA acetyltransferase [K00626; EC 2.3.1.9]
- AXW83_16315: acetyl-CoA acetyltransferase [K00626; EC 2.3.1.9]
- AXW83_00790: C4-dicarboxylate ABC transporter [K11103]
- AXW83_17820: C4-dicarboxylate transporter [K11103]
- AXW83_24990: RNA polymerase factor sigma-54 [K03092]
- AXW83_11905: chemotaxis protein CheR [K00575; EC 2.1.1.80]
- AXW83_10660: hypothetical protein [K00575; EC 2.1.1.80]
- AXW83_18920: hypothetical protein [K13924; EC 2.1.1.80, 3.1.1.61]
- AXW83_04525: histidine kinase [K13924; EC 2.1.1.80, 3.1.1.61]
- AXW83_00905: hypothetical protein [K03406]
- AXW83_01355: hypothetical protein [K03406]
- AXW83_02415: hypothetical protein [K03406]
- AXW83_12570: hypothetical protein [K03406]
- AXW83_09505: hypothetical protein [K03406]
- AXW83_10665: hypothetical protein [K03406]
- AXW83_10695: hypothetical protein [K03406]
- AXW83_10815: hypothetical protein [K03406]
- AXW83_11545: hypothetical protein [K03406]
- AXW83_15190: hypothetical protein [K03406]
- AXW83_19440: hypothetical protein [K03406]
- AXW83_15980: hypothetical protein [K03406]
- AXW83_20080: hypothetical protein [K03406]
- AXW83_20540: hypothetical protein [K03406]
- AXW83_24650: hypothetical protein [K03406]
- AXW83_24740: hypothetical protein [K03406]
- AXW83_20890: hypothetical protein [K03406]
- AXW83_17460: hypothetical protein [K03406]
- AXW83_18440: hypothetical protein [K03406]
- AXW83_11890: hypothetical protein [K03408]
- AXW83_10670: hypothetical protein [K03408]
- AXW83_11885: ATPase [K03407; EC 2.7.13.3]
- AXW83_10675: hypothetical protein [K03407; EC 2.7.13.3]
- AXW83_00105: two-component system response regulator [K03413]
- AXW83_11895: two-component system response regulator [K03413]
- AXW83_10645: hypothetical protein [K03413]
- AXW83_10680: Fis family transcriptional regulator [K03413]
- AXW83_11900: hypothetical protein [K03412; EC 3.1.1.61, 3.5.1.44]
- AXW83_18910: glutamate methylesterase [K03412; EC 3.1.1.61, 3.5.1.44]
- AXW83_10650: hypothetical protein [K03412; EC 3.1.1.61, 3.5.1.44]
- AXW83_02070: PAS domain-containing sensor histidine kinase [K07716; EC 2.7.13.3]
- AXW83_02295: ATPase [K07716; EC 2.7.13.3]
- pleD (AXW83_06005): diguanylate cyclase response regulator [K02488; EC 2.7.7.65]
- AXW83_00950: hypothetical protein [K11357; EC 2.7.13.3]
- AXW83_06000: two-component system response regulator [K11443]
- AXW83_09690: hybrid sensor histidine kinase/response regulator [K13587; EC 2.7.13.3]
- AXW83_11880: histidine phosphotransferase [K13588]
- AXW83_11910: two-component system response regulator [K13584]
- AXW83_16545: MFS transporter [K13589]
- AXW83_21815: C4-dicarboxylate ABC transporter permease [K11690]
- AXW83_04130: hypothetical protein [K11690]
- AXW83_04170: C4-dicarboxylate ABC transporter permease [K11690]
- AXW83_04850: C4-dicarboxylate ABC transporter [K11690]
- AXW83_11985: AAA family ATPase [K10943]
- AXW83_15815: amino acid ABC transporter permease [K10002]
- AXW83_15805: ABC transporter [K10001]
- AXW83_14525: Crp/Fnr family transcriptional regulator [K10914]
- AXW83_25870: hypothetical protein [K13816]
- AXW83_20560: glutaminase A [K01425; EC 3.5.1.2]
- AXW83_20660: ATPase [K15011; EC 2.7.13.3]
- AXW83_20655: two-component system response regulator [K15012]
- AXW83_11670: ubiquinol-cytochrome c reductase iron-sulfur subunit [K00411; EC 7.1.1.8]
- AXW83_11660: cytochrome C [K00413]
- AXW83_11665: cytochrome B [K00410]
- AXW83_05425: cytochrome C [K08738]
- AXW83_26230: hypothetical protein [K08738]
- AXW83_25935: cytochrome C [K08738]
- AXW83_23365: cytochrome C [K08738]
- AXW83_00560: cytochrome D ubiquinol oxidase subunit I [K00425; EC 7.1.1.7]
- AXW83_04695: cytochrome D ubiquinol oxidase subunit I [K00425; EC 7.1.1.7]
- AXW83_00555: ubiquinol oxidase subunit II [K00426; EC 7.1.1.7]
- AXW83_04690: ubiquinol oxidase subunit II [K00426; EC 7.1.1.7]
- AXW83_07685: channel protein TolC [K12340]
- AXW83_21510: hypothetical protein [K01991]
- AXW83_03895: sugar transporter [K01991]
- AXW83_03900: hypothetical protein [K16692; EC 2.7.10.3]
- AXW83_03360: hypothetical protein [K01179; EC 3.2.1.4]
- AXW83_21500: hypothetical protein [K01179; EC 3.2.1.4]
- AXW83_23555: hypothetical protein [K07165]
